# Pentose and glucuronate interconversions - Streptococcus iners
KEGG pathway sins00040
Organism: Streptococcus iners (Prokaryotes > Bacteria > Bacilli > Streptococcus)
Genes are placed on KEGG's reference pathway by orthology. The organism may not use every step.
Only part of this genome's gene assignments is listed here.
Class: Metabolism > Carbohydrate metabolism

Reactions
* beta-D-Glucuronoside => D-Glucuronate. H2O + beta-D-Glucuronoside <=> D-Glucuronate + Alcohol (R01478, EC 3.2.1.31). Catalysed by beta-glucuronidase: uidA (PW252_07590).
* D-Glucose 1-phosphate => UDP-glucose. UTP + D-Glucose 1-phosphate <=> Diphosphate + UDP-glucose (R00289, EC 2.7.7.9). Catalysed by UTP--glucose-1-phosphate uridylyltransferase: galU (PW252_10420).
* D-Glucuronate <=> D-Fructuronate (R01482, EC 5.3.1.12). Catalysed by glucuronate isomerase: uxaC (PW252_07575).
* D-Galacturonate <=> D-Tagaturonate (R01983, EC 5.3.1.12). Catalysed by glucuronate isomerase: uxaC.
* D-Ribulose 5-phosphate <=> D-Xylulose 5-phosphate (R01529, EC 5.1.3.1). Catalysed by ribulose-phosphate 3-epimerase: rpe (PW252_10190).
